Organism: Caldicellulosiruptor kronotskyensis 2002. Proteins placed by automatic annotation (unreviewed entries).

Member: glycine hydroxymethyltransferase (EC 2.1.2.1). Genes: glyA (Calkro_1634, E4SFG1)
  (6R)-5,10-methylene-5,6,7,8-tetrahydrofolate + glycine + H2O = (6S)-5,6,7,8-tetrahydrofolate + L-serine [RHEA:15481]
Member: formate--tetrahydrofolate ligase (EC 6.3.4.3). Genes: fhs (Calkro_0433, E4SE46)
  (6S)-5,6,7,8-tetrahydrofolate + formate + ATP = (6R)-10-formyltetrahydrofolate + ADP + phosphate [RHEA:20221]
Member: methylenetetrahydrofolate dehydrogenase (NADP(+)) (EC 1.5.1.5); methenyltetrahydrofolate cyclohydrolase (EC 3.5.4.9). Genes: folD (Calkro_1699, E4SFM6)
  (6R)-5,10-methylene-5,6,7,8-tetrahydrofolate + NADP(+) = (6R)-5,10-methenyltetrahydrofolate + NADPH [RHEA:22812]
  (6R)-5,10-methenyltetrahydrofolate + H2O = (6R)-10-formyltetrahydrofolate + H(+) [RHEA:23700]
Other members. Genes: Calkro_2295 (E4SH95)

Pathway: tetrahydrofolate interconversion (one-carbon metabolism) in Caldicellulosiruptor kronotskyensis 2002.
